Organism: Spirodela polyrhiza
Source: MapMan bin assignment (MapMan store resource 545)

Genes assigned to this bin (4):
spipo0g0173900 spipo6g0067000 spipo1g0105500 spipo1g0105600

MapMan bin: Solute transport > primary active transport > V-type ATPase complex > membrane V0 subcomplex > subunit a
Identifier: 24.1.1.1.1
Parent bin: Solute transport > primary active transport > V-type ATPase complex > membrane V0 subcomplex
